Gut microbiome atlas model msp_1958: Valine, leucine and isoleucine degradation
Organism: unclassified Sutterellaceae (metagenomic species pangenome msp_1958)
4 reactions.
The model file names no subsystems; reactions are grouped by the subsystem or pathway that their identifiers have in BiGG, VMH, KEGG or MetaCyc, so a group may be only a fragment of its pathway.

1. (S)-Methylmalonate semialdehyde:NAD+ oxidoreductase (rxn02729), EC 1.2.1.3
   H2O + NAD + 3-Oxo-2-methylpropanoate => NADH + 2 H+ + Methylmalonate  (cytosol)

2. 3-Hydroxyisopentyl-CoA hydro-lyase (rxn02888), EC 4.2.1.17
   3-Hydroxyisovaleryl-CoA => H2O + Dimethylacryloyl-CoA  (cytosol)

3. (2S,3S)-3-Hydroxy-2-methylbutanoyl-CoA hydro-liase (rxn02934), EC 4.2.1.17
   2-methyl-3-hydroxy-butyryl-CoA <=> H2O + Tiglyl-CoA  (cytosol)

4. (S)-3-Hydroxyisobutyryl-CoA hydro-lyase (rxn02949), EC 4.2.1.17
   H2O + Methacrylyl-CoA <=> (S)-3-Hydroxyisobutyryl-CoA  (cytosol)